L-lysine degradation via saccharopine pathway in Leptospira tipperaryensis

Class: Amino-acid degradation. Proteins placed by automatic annotation (unreviewed entries).

Sub-pathway: glutaryl-CoA from L-lysine
Step 6 of 6: dihydrolipoyllysine-residue succinyltransferase (EC 2.3.1.61). Genes: A0128_05475 (A0A1D7UUR5)
  N(6)-[(R)-dihydrolipoyl]-L-lysyl-[protein] + succinyl-CoA = N(6)-[(R)-S(8)-succinyldihydrolipoyl]-L-lysyl-[protein] + CoA [RHEA:15213]
